Spermidine biosynthesis in Mahella australiensis 50-1 BON

Class: Amine and polyamine biosynthesis. Proteins placed by automatic annotation (unreviewed entries).

Sub-pathway: spermidine from putrescine
Step 1 of 1: spermidine synthase (EC 2.5.1.16). Genes: speE (Mahau_0960, F4A2B1)
  S-adenosyl 3-(methylsulfanyl)propylamine + putrescine = S-methyl-5'-thioadenosine + spermidine + H(+) [RHEA:12721]
